# Pantothenate and CoA biosynthesis - Streptomyces pratensis
KEGG pathway sfa00770
Organism: Streptomyces pratensis (Prokaryotes > Bacteria > Actinomycetota > Streptomyces)
The steps and any description are KEGG's general ones. This genome's genes are matched to them by orthology.
Class: Metabolism > Metabolism of cofactors and vitamins

Pantothenate biosynthesis, valine/L-aspartate => pantothenate (module M00119, complete in this genome):
(1) L-Valine <=> 3-Methyl-2-oxobutanoic acid. L-Valine + 2-Oxoglutarate <=> 3-Methyl-2-oxobutanoic acid + L-Glutamate (R01214, EC 2.6.1.42). Catalysed by branched-chain amino acid aminotransferase: Sfla_1815, Sfla_5293.
(2) 3-Methyl-2-oxobutanoic acid => 2-Dehydropantoate. 5,10-Methylenetetrahydrofolate + 3-Methyl-2-oxobutanoic acid + H2O <=> Tetrahydrofolate + 2-Dehydropantoate (R01226, EC 2.1.2.11). Catalysed by 3-methyl-2-oxobutanoate hydroxymethyltransferase: Sfla_4578.
(3) 2-Dehydropantoate <=> (R)-Pantoate. (R)-Pantoate + NADP+ <=> 2-Dehydropantoate + NADPH + H+ (R02472, EC 1.1.1.169). Catalysed by 2-dehydropantoate 2-reductase: Sfla_1152.
(4) New starting compound: L-Aspartate => beta-Alanine. L-Aspartate <=> beta-Alanine + CO2 (R00489, EC 4.1.1.11). Catalysed by aspartate 1-decarboxylase: Sfla_0083, Sfla_0486, Sfla_6315.
(5) (R)-Pantoate + beta-Alanine => Pantothenate. ATP + (R)-Pantoate + beta-Alanine <=> AMP + Diphosphate + Pantothenate (R02473, EC 6.3.2.1). Catalysed by pantoate--beta-alanine ligase: Sfla_3485.

Coenzyme A biosynthesis, pantothenate => CoA (module M00120, complete in this genome):
(1) Pantothenate => D-4'-Phosphopantothenate. ATP + Pantothenate <=> ADP + D-4'-Phosphopantothenate (R03018, EC 2.7.1.33). Catalysed by type I pantothenate kinase: Sfla_2485; type III pantothenate kinase: Sfla_3488.
(2) D-4'-Phosphopantothenate => (R)-4'-Phosphopantothenoyl-L-cysteine. CTP + D-4'-Phosphopantothenate + L-Cysteine <=> CMP + Diphosphate + (R)-4'-Phosphopantothenoyl-L-cysteine (R04231, EC 6.3.2.5). Catalysed by phosphopantothenoylcysteine decarboxylase / phosphopantothenate---cysteine ligase: Sfla_5387.
(3) (R)-4'-Phosphopantothenoyl-L-cysteine => Pantetheine 4'-phosphate. (R)-4'-Phosphopantothenoyl-L-cysteine <=> Pantetheine 4'-phosphate + CO2 (R03269, EC 4.1.1.36). Catalysed by phosphopantothenoylcysteine decarboxylase / phosphopantothenate---cysteine ligase: Sfla_5387.
(4) Pantetheine 4'-phosphate <=> Dephospho-CoA. ATP + Pantetheine 4'-phosphate <=> Diphosphate + Dephospho-CoA (R03035, EC 2.7.7.3). Catalysed by pantetheine-phosphate adenylyltransferase: Sfla_1732.
(5) Dephospho-CoA => CoA. ATP + Dephospho-CoA <=> ADP + CoA (R00130, EC 2.7.1.24). Catalysed by dephospho-CoA kinase: Sfla_4835.

Further reactions:
- 3-Aminopropanal => beta-Alanine. 3-Aminopropanal + NAD+ + H2O <=> beta-Alanine + NADH + H+ (R00904, EC 1.2.1.3). Catalysed by aldehyde dehydrogenase (NAD+): Sfla_2345, Sfla_3450, Sfla_3599, Sfla_5121, Sfla_5401.
- CoA + Apo-[acyl-carrier protein] => Acyl-carrier protein + Adenosine 3',5'-bisphosphate. CoA + Apo-[acyl-carrier protein] <=> Adenosine 3',5'-bisphosphate + Acyl-carrier protein (R01625, EC 2.7.8.7). Catalysed by holo-[acyl-carrier protein] synthase: Sfla_2482.
- Pyruvate => (S)-2-Acetolactate. (S)-2-Acetolactate + CO2 <=> 2 Pyruvate (R00226, EC 2.2.1.6). Catalysed by acetolactate synthase I/II/III large subunit: Sfla_0032, Sfla_1826, Sfla_4141; acetolactate synthase I/III small subunit: Sfla_1825.
- (S)-2-Acetolactate => (R)-2,3-Dihydroxy-3-methylbutanoate. (R)-2,3-Dihydroxy-3-methylbutanoate + NADP+ <=> (S)-2-Acetolactate + NADPH + H+ (R04439, EC 1.1.1.86). Catalysed by ketol-acid reductoisomerase: Sfla_1824.
- (R)-2,3-Dihydroxy-3-methylbutanoate => 3-Methyl-2-oxobutanoic acid. (R)-2,3-Dihydroxy-3-methylbutanoate <=> 3-Methyl-2-oxobutanoic acid + H2O (R04441, EC 4.2.1.9). Catalysed by dihydroxy-acid dehydratase: Sfla_3526.
- 5,6-Dihydrouracil => 3-Ureidopropionate. 5,6-Dihydrouracil + H2O <=> 3-Ureidopropionate (R02269, EC 3.5.2.2). Catalysed by dihydropyrimidinase: Sfla_0960.
- 3-Ureidopropionate => beta-Alanine. 3-Ureidopropionate + H2O <=> beta-Alanine + CO2 + Ammonia (R00905, EC 3.5.1.6). Catalysed by beta-ureidopropionase: Sfla_0962; beta-ureidopropionase / N-carbamoyl-L-amino-acid hydrolase: Sfla_3836.
- Pantetheine => Pantetheine 4'-phosphate. ATP + Pantetheine <=> ADP + Pantetheine 4'-phosphate (R02971, EC 2.7.1.33). Catalysed by type I pantothenate kinase: Sfla_2485; type III pantothenate kinase: Sfla_3488.
- N-((R)-Pantothenoyl)-L-cysteine => (R)-4'-Phosphopantothenoyl-L-cysteine. ATP + N-((R)-Pantothenoyl)-L-cysteine <=> ADP + (R)-4'-Phosphopantothenoyl-L-cysteine (R04391, EC 2.7.1.33). Catalysed by type I pantothenate kinase: Sfla_2485; type III pantothenate kinase: Sfla_3488.

Compounds on the reference map, across all species:
CoA; Pyruvate; L-Aspartate; Adenosine 3',5'-bisphosphate; L-Cysteine; beta-Alanine; Uracil; 3-Methyl-2-oxobutanoic acid; L-Valine; Acyl-carrier protein; 5,6-Dihydrouracil; (R)-Pantoate; Spermine; Pantetheine; Pantothenate; Dephospho-CoA; 2-Dehydropantoate; (R)-4-Dehydropantoate; (R)-3,3-Dimethylmalate; Pantetheine 4'-phosphate; 3-Ureidopropionate; D-4'-Phosphopantothenate; Apo-[acyl-carrier protein]; N-((R)-Pantothenoyl)-L-cysteine; (R)-2,3-Dihydroxy-3-methylbutanoate; (R)-4'-Phosphopantothenoyl-L-cysteine; 3-Aminopropanal; Pantothenol; (S)-2-Acetolactate; (R)-4-Phosphopantoate

Modules complete in this genome:
- Valine/isoleucine biosynthesis, pyruvate => valine / 2-oxobutanoate => isoleucine (M00019)
- Pantothenate biosynthesis, valine/L-aspartate => pantothenate (M00119)
- Coenzyme A biosynthesis, pantothenate => CoA (M00120)

Related pathways:
- Glycolysis / Gluconeogenesis; Pyrimidine metabolism; Alanine, aspartate and glutamate metabolism; Cysteine and methionine metabolism; Arginine and proline metabolism; beta-Alanine metabolism; Propanoate metabolism
